Galactose metabolism in Sphingomonas alpina

Class: Carbohydrate metabolism. Proteins placed by automatic annotation (unreviewed entries).

Member: UDP-glucose 4-epimerase (EC 5.1.3.2). Genes: galE (H3Z74_12700, A0A7H0LDC6), galE (H3Z74_23855, A0A7H0LIW8)
  UDP-alpha-D-glucose = UDP-alpha-D-galactose [RHEA:22168]
